Organism: Oryza alta
Source: MapMan bin assignment (PLAZA 5.0)

Genes assigned to this bin (2):
- GWHGAZTO000824
- GWHGAZTO022466

MapMan bin: Secondary metabolism > terpenoids > carotenoid biosynthesis > carotenes > phytoene desaturase (PDS)
Identifier: 9.1.6.1.2
Parent bin: Secondary metabolism > terpenoids > carotenoid biosynthesis > carotenes
